Arginine and proline metabolism in Thermus caliditerrae YIM 77777
Subsystem of EMBL GEMs Thermus caliditerrae YIM 77777, a genome-scale metabolic model of Thermus caliditerrae YIM 77777. It holds 32 reactions and 33 genes.
The model file names no subsystems; reactions are grouped by the subsystem or pathway that their identifiers have in BiGG, VMH, KEGG or MetaCyc, so a group may be only a fragment of its pathway.

1. Acetylornithine deacetylase (ACODA), EC 3.5.1.16
   N2-Acetyl-L-ornithine + H2O => Acetate + Ornithine  (cytosol)
   Genes: WP_038048342.1

2. Ornithine carbamoyltransferase (OCBT), EC 2.1.3.3
   Carbamoyl phosphate + Ornithine <=> L-Citrulline + H+ + Phosphate  (cytosol)
   Genes: WP_038047041.1

3. Argininosuccinate synthase (ARGSS), EC 6.3.4.5
   L-Aspartate + ATP + L-Citrulline => AMP + N(omega)-(L-Arginino)succinate + H+ + Diphosphate  (cytosol)
   Genes: WP_038048981.1 or WP_038048983.1

4. Argininosuccinate lyase (ARGSL), EC 4.3.2.1
   N(omega)-(L-Arginino)succinate <=> L-Arginine + Fumarate  (cytosol)
   Genes: WP_038046198.1 or WP_038048983.1

5. Arginine decarboxylase (ARGDC), EC 4.1.1.19
   L-Arginine + H+ => Agmatine + CO2  (cytosol)
   Genes: WP_038048222.1

6. Agmatinase (AGMT), EC 3.5.3.11
   Agmatine + H2O => Putrescine + Urea  (cytosol)
   Genes: WP_038046230.1

7. Putrescine Transaminase (PTRCTA), EC 2.6.1.82
   2-Oxoglutarate + Putrescine => 4-Aminobutanal + L-Glutamate  (cytosol)
   Genes: WP_038046169.1

8. N-acetylglutamate synthase (ACGS), EC 2.3.1.1
   Acetyl-CoA + L-Glutamate => N-Acetyl-L-glutamate + CoA + H+  (cytosol)
   Genes: WP_038047038.1 or WP_038048985.1

9. Acetylglutamate kinase (ACGK), EC 2.7.2.8
   N-Acetyl-L-glutamate + ATP => N-Acetyl-L-glutamyl 5-phosphate + ADP  (cytosol)
   Genes: WP_038048686.1 or WP_038048858.1

10. N-acetyl-g-glutamyl-phosphate reductase (AGPR), EC 1.2.1.38
   N-Acetyl-L-glutamate 5-semialdehyde + NADP+ + Phosphate <=> N-Acetyl-L-glutamyl 5-phosphate + H+ + NADPH  (cytosol)
   Genes: WP_038047040.1 or WP_038048856.1

11. Acetylornithine transaminase (ACOTA), EC 2.6.1.11
   N2-Acetyl-L-ornithine + 2-Oxoglutarate <=> N-Acetyl-L-glutamate 5-semialdehyde + L-Glutamate  (cytosol)
   Genes: WP_038049124.1

12. N-acetylornithine deacetylase (NACODA)
   N-Acetyl-L-glutamate 5-semialdehyde + H2O => Acetate + L-Glutamate 5-semialdehyde  (cytosol)
   Genes: WP_038048342.1

13. L-glutamate 5-semialdehyde dehydratase (spontaneous) (G5SADs)
   L-Glutamate 5-semialdehyde => 1-Pyrroline-5-carboxylate + H+ + H2O  (cytosol)
   Genes: none (spontaneous)

14. 1-pyrroline-5-carboxylate dehydrogenase (P5CD), EC 1.5.1.12
   1-Pyrroline-5-carboxylate + 2 H2O + NAD+ => L-Glutamate + H+ + NADH  (cytosol)
   Genes: WP_038048099.1

15. Glutamate 5-kinase (GLU5K), EC 2.7.2.11
   ATP + L-Glutamate => ADP + L-Glutamate 5-phosphate  (cytosol)
   Genes: WP_038048492.1

16. Glutamate-5-semialdehyde dehydrogenase (G5SD), EC 1.2.1.41
   L-Glutamate 5-phosphate + H+ + NADPH => L-Glutamate 5-semialdehyde + NADP+ + Phosphate  (cytosol)
   Genes: WP_038048490.1

17. 2-keto-4-methylthiobutyrate transamination (UNK3), EC 2.6.1.5, 2.6.1.57
   L-Glutamate + 2-keto-4-methylthiobutyrate => 2-Oxoglutarate + L-Methionine  (cytosol)
   Genes: WP_038047634.1

18. 4-aminobutyrate transaminase (ABTA), EC 2.6.1.19
   4-Aminobutanoate + 2-Oxoglutarate => L-Glutamate + Succinic semialdehyde  (cytosol)
   Genes: WP_038046298.1 or WP_038046495.1 or WP_038046625.1

19. Succinate-semialdehyde dehydrogenase (NAD) (SSALx), EC 1.2.1.24
   H2O + NAD+ + Succinic semialdehyde => 2 H+ + NADH + Succinate  (cytosol)
   Genes: WP_038045259.1 or WP_038048916.1

20. Succinate-semialdehyde dehydrogenase (NADP) (SSALy), EC 1.2.1.79
   H2O + NADP+ + Succinic semialdehyde => 2 H+ + NADPH + Succinate  (cytosol)
   Genes: WP_038045259.1

21. Ornithine transaminase (ORNTA), EC 2.6.1.13
   2-Oxoglutarate + Ornithine => L-Glutamate + L-Glutamate 5-semialdehyde  (cytosol)
   Genes: WP_038046169.1 or WP_038049124.1

22. Pyrroline-5-carboxylate reductase (P5CR), EC 1.5.1.2
   1-Pyrroline-5-carboxylate + 2 H+ + NADPH => NADP+ + L-Proline  (cytosol)
   Genes: WP_038045999.1

23. Pyrroline-5-carboxylate reductase(nadh) (P5CRx), EC 1.5.99.8
   1-Pyrroline-5-carboxylate + 2 H+ + NADH => NAD+ + L-Proline  (cytosol)
   Genes: WP_038045999.1

24. Spermidine synthase (SPMS), EC 2.5.1.16
   S-Adenosylmethioninamine + Putrescine => 5-Methylthioadenosine + H+ + Spermidine  (cytosol)
   Genes: WP_038045931.1

25. Methylthioadenosine nucleosidase (MTAN), EC 3.2.2.9
   5-Methylthioadenosine + H2O => 5-Methylthio-D-ribose + Adenine  (cytosol)
   Genes: WP_038047516.1

26. 5  methylthioadenosine phosphorylase (MTAP), EC 2.4.2.28
   5-Methylthioadenosine + Phosphate => Adenine + 5-Methylthio-5-deoxy-D-ribose 1-phosphate  (cytosol)

27. 5-methylthioribose-1-phosphate isomerase (MTRI), EC 5.3.1.23
   5-Methylthio-5-deoxy-D-ribose 1-phosphate <=> 5-Methylthio-5-deoxy-D-ribulose 1-phosphate  (cytosol)
   Genes: WP_038049518.1

28. 5-Methylthio-5-deoxy-D-ribulose 1-phosphate dehydratase (MDRPD), EC 4.2.1.109
   5-Methylthio-5-deoxy-D-ribulose 1-phosphate => H2O + 2,3-diketo-5-methylthio-1-phosphopentane  (cytosol)

29. 2,3-diketo-5-methylthio-1-phosphopentane degradation reaction (DKMPPD3)
   3 H2O + 2 NAD+ + 2,3-diketo-5-methylthio-1-phosphopentane => Formate + 4 H+ + 2 NADH + Phosphate + 2-keto-4-methylthiobutyrate  (cytosol)

30. Ornithine cyclodeaminase (ORNCD), EC 4.3.1.12
   Ornithine => Ammonium + L-Proline  (cytosol)
   Genes: WP_038046927.1

31. Adenosylmethionine decarboxylase (ADMDC), EC 4.1.1.50
   S-Adenosyl-L-methionine + H+ => S-Adenosylmethioninamine + CO2  (cytosol)
   Genes: WP_038045932.1 or WP_038049355.1

32. Carbamoyl-phosphate synthase (glutamine-hydrolysing) (CBPS), EC 6.3.5.5
   2 ATP + L-Glutamine + H2O + Bicarbonate => 2 ADP + Carbamoyl phosphate + L-Glutamate + 2 H+ + Phosphate  (cytosol)
   Genes: WP_038046734.1 or WP_038048986.1 or (WP_038046734.1 and WP_038048986.1)